MapMan bin: RNA processing > RNA modification > N6-threonylcarbamoylation > threonylcarbamoyl-AMP synthase (SUA5)
Species: Panicum hallii
Database: MapMan bin assignment (PLAZA 5.0)
Identifier: 16.5.2.1
Parent bin: RNA processing > RNA modification > N6-threonylcarbamoylation

Genes assigned to this bin (2):
- Pahal.6G277400
- Pahal.9G564100
